Glycogen biosynthesis in Paramicrosporidium saccamoebae

Class: Glycan biosynthesis. Proteins placed by automatic annotation (unreviewed entries).

Member: glycogen(starch) synthase (EC 2.4.1.11). Genes: PSACC_01988 (A0A2H9TKE2), PSACC_01989 (A0A2H9TKM3)
  [(1->4)-alpha-D-glucosyl](n) + UDP-alpha-D-glucose = [(1->4)-alpha-D-glucosyl](n+1) + UDP + H(+) [RHEA:18549]
Other members. Genes: PSACC_02517 (A0A2H9TIT1)
